# Biosynthesis of unsaturated fatty acids - Actinoplanes sp. SE50
KEGG pathway acts01040
Organism: Actinoplanes sp. SE50 (Prokaryotes > Bacteria > Actinomycetota > Actinoplanes)
The steps and any description are KEGG's general ones. This genome's genes are matched to them by orthology.
Class: Metabolism > Lipid metabolism

[Reactions]
* (6Z,9Z,12Z,15Z,18Z,21Z)-Tetracosahexaenoyl-CoA => (2E,6Z,9Z,12Z,15Z,18Z,21Z)-Tetracosaheptaenoyl-CoA. (6Z,9Z,12Z,15Z,18Z,21Z)-Tetracosahexaenoyl-CoA + Oxygen <=> (2E,6Z,9Z,12Z,15Z,18Z,21Z)-Tetracosaheptaenoyl-CoA + Hydrogen peroxide (R07934, EC 1.3.3.6). Catalysed by acyl-CoA oxidase: ACWT_5439.
* (6Z,9Z,12Z,15Z,18Z)-Tetracosapentaenoyl-CoA => (2E,6Z,9Z,12Z,15Z,18Z)-Tetracosahexaenoyl-CoA. (6Z,9Z,12Z,15Z,18Z)-Tetracosapentaenoyl-CoA + Oxygen <=> (2E,6Z,9Z,12Z,15Z,18Z)-Tetracosahexaenoyl-CoA + Hydrogen peroxide (R07950, EC 1.3.3.6). Catalysed by acyl-CoA oxidase: ACWT_5439.
* Palmitoyl-CoA => Hexadecanoic acid. Palmitoyl-CoA + H2O <=> CoA + Hexadecanoic acid (R01274, EC 3.1.2.20). Catalysed by acyl-CoA thioesterase II: ACWT_1694.
* Links Stearoyl-CoA and Oleoyl-CoA. Stearoyl-CoA + NADPH + H+ + Oxygen <=> Oleoyl-CoA + NADP+ + 2 H2O (R12048, EC 1.14.19.-). Catalysed by NADPH-dependent stearoyl-CoA 9-desaturase: ACWT_5266; stearoyl-CoA 9-desaturase NADPH oxidoreductase: ACWT_5265.
